Xylan biosynthesis

Organism: Panicum hallii ("FIL2")
Source: Plant Reactome R-PHA-5654909; GO: xylan biosynthetic process (GO:0045492)

Inferred computationally, by protein orthology, from the curated rice pathway; names of forms and residue numbers follow that pathway's proteins.

Parent pathway: Carbohydrate metabolism

Steps (the source gives no order; links and order are inferred where one step's product is used by another):

Step 1: (1->4)-beta-D-xylan [Golgi lumen]->(1->4)-beta-D-xylan (n+1) [Golgi lumen]
Inputs: (1->4)-beta-D-xylan + UDP-Xyl
Outputs: (1->4)-beta-D-xylan (n+1) + UDP
Location: Golgi lumen
Catalyst: glycotransferase family GT43, 1,4-beta-D-xylan synthase activity (EC 2.4.2.24)
Where:
  UDP-Xyl = UDP-alpha-D-xylose(2-)
  (1->4)-beta-D-xylan (n+1) = (1->4)-beta-D-xylan
  glycotransferase family GT43 = any of GQ55_3G173700, GQ55_3G095800
Followed by: step 2, step 3

Step 2: (1->4)-beta-D-xylan (n+1) [Golgi lumen]->glucuronoxylan [Golgi lumen]
Inputs: (1->4)-beta-D-xylan (n+1) + UDP-GlcA
Outputs: glucuronoxylan + UDP
Location: Golgi lumen
Catalyst: GQ55_9G587800, glucuronoxylan glucuronosyltransferase activity
Where:
  UDP-GlcA = UDP-alpha-D-glucuronate(3-)

Step 3: (1->4)-beta-D-xylan (n+1) [Golgi lumen]->arabinoxylan [Golgi lumen]
Inputs: (1->4)-beta-D-xylan (n+1) + UDP-L-arabinose
Outputs: arabinoxylan + UDP
Location: Golgi lumen
Catalyst: GQ55_1G255100, arabinosyltransferase activity

Members (4): GQ55_1G255100, GQ55_3G095800, GQ55_3G173700, GQ55_9G587800